Pyridoxal 5'-phosphate biosynthesis in Candidatus Nitrosocosmicus arcticus

Class: Cofactor biosynthesis. Proteins placed by automatic annotation (unreviewed entries).

Member: pyridoxal 5'-phosphate synthase (glutamine hydrolyzing) (EC 4.3.3.6). Genes: pdxS (NARC_80027, A0A557SUP2)
  aldehydo-D-ribose 5-phosphate + D-glyceraldehyde 3-phosphate + L-glutamine = pyridoxal 5'-phosphate + L-glutamate + phosphate + 3 H2O + H(+) [RHEA:31507]
Member: pyridoxal 5'-phosphate synthase (glutamine hydrolyzing) (EC 4.3.3.6); glutaminase (EC 3.5.1.2). Genes: pdxT (NARC_80026, A0A557SUM1)
  aldehydo-D-ribose 5-phosphate + D-glyceraldehyde 3-phosphate + L-glutamine = pyridoxal 5'-phosphate + L-glutamate + phosphate + 3 H2O + H(+) [RHEA:31507]
  L-glutamine + H2O = L-glutamate + NH4(+) [RHEA:15889]
